A KEGG organism pathway
Organism: Paenacidovorax monticola (Prokaryotes > Bacteria > Betaproteobacteria > Paenacidovorax)
Derived from the reference map by orthology, which does not show that the pathway is active here.

Reactions:
  dTDP-glucose => dTDP-4-oxo-6-deoxy-D-glucose. dTDP-glucose <=> dTDP-4-oxo-6-deoxy-D-glucose + H2O (R06513, EC 4.2.1.46). Catalysed by dTDP-glucose 4,6-dehydratase: rfbB (H9L24_18240).
  dTDP-4-oxo-6-deoxy-D-glucose => dTDP-3,4-dioxo-2,6-dideoxy-D-glucose. dTDP-4-oxo-6-deoxy-D-glucose <=> dTDP-3,4-dioxo-2,6-dideoxy-D-glucose + H2O (R05518, EC 4.2.1.159). Catalysed by dTDP-4-dehydro-6-deoxy-alpha-D-glucopyranose 2,3-dehydratase: H9L24_02340.
  (S)-4-Hydroxymandelate => 4-Hydroxyphenylglyoxylate. (S)-4-Hydroxymandelate + Oxygen <=> 4-Hydroxyphenylglyoxylate + Hydrogen peroxide (R06633, EC 1.1.3.46). Catalysed by 4-hydroxymandelate oxidase: H9L24_02175.

This pathway is Biosynthesis of vancomycin group antibiotics - Paenacidovorax monticola.
KEGG pathway amon01055
Class: Metabolism > Metabolism of terpenoids and polyketides
